A KEGG organism pathway
Organism: Oreochromis aureus (blue tilapia) (Eukaryotes > Animals > Fishes > other Teleostei)
Derived from the reference map by orthology, which does not show that the pathway is active here.

[Genes]
  get3 (116331555): ATPase GET3 [K01551; EC 7.3.2.7, 7.3.-.-]
  srp14 (116322329): signal recognition particle subunit SRP14 [K03104]
  srp19 (116315336): signal recognition particle subunit SRP19 [K03105]
  srp54 (116327995): signal recognition particle 54 kDa protein [K03106; EC 3.6.5.4]
  srp68 (116310755): signal recognition particle subunit SRP68 [K03107]
  srp72 (116311478): signal recognition particle subunit SRP72 [K03108]
  srp9 (116330382): signal recognition particle subunit SRP9 [K03109]
  oxa1l (116327718): YidC/Oxa1 family membrane protein insertase [K03217]
  sec61g (116328293): protein transport protein SEC61 subunit gamma and related proteins [K07342]
  sec61b (116331329): protein transport protein SEC61 subunit beta [K09481]
  116318357: endoplasmic reticulum chaperone BiP-like isoform X1 [K09490; EC 5.6.1.10]
  116318358: endoplasmic reticulum chaperone BiP-like [K09490; EC 5.6.1.10]
  116318359: endoplasmic reticulum chaperone BiP-like isoform X1 [K09490; EC 5.6.1.10]
  116328775: endoplasmic reticulum chaperone BiP-like [K09490; EC 5.6.1.10]
  116330506: endoplasmic reticulum chaperone BiP-like [K09490; EC 5.6.1.10]
  116331719: endoplasmic reticulum chaperone BiP [K09490; EC 5.6.1.10]
  hspa5 (116331720): endoplasmic reticulum chaperone BiP [K09490; EC 5.6.1.10]
  120432773: endoplasmic reticulum chaperone BiP-like [K09490; EC 5.6.1.10]
  sec63 (116309558): translocation protein SEC63 [K09540]
  immp1l (116333701): mitochondrial inner membrane protease subunit 1 [K09647; EC 3.4.21.-]
  immp2l (116315088): mitochondrial inner membrane protease subunit 2 [K09648; EC 3.4.21.-]
  116330160: protein transport protein SEC61 subunit alpha [K10956]
  sec61a1a (116333825): protein transport protein SEC61 subunit alpha [K10956]
  srprb (116323601): signal recognition particle receptor subunit beta [K12272]
  sec62 (116313419): translocation protein SEC62 [K12275]
  spcs1 (116326451): signal peptidase complex subunit 1 [K12946; EC 3.4.-.-]
  spcs2 (116325939): signal peptidase complex subunit 2 [K12947; EC 3.4.-.-]
  spcs3 (116326955): signal peptidase complex subunit 3 [K12948; EC 3.4.-.-]
  sec11a (116314693): signal peptidase complex catalytic subunit SEC11A [K13280; EC 3.4.21.89]
  srpra (116323298): signal recognition particle receptor subunit alpha [K13431]
  sgta (116333067): small glutamine-rich tetratricopeptide repeat-containing protein alpha [K16365]
  get1 (116330381): guided entry of tail-anchored proteins factor 1 isoform X1 [K22384]
  get4 (116327289): Golgi to ER traffic protein 4 [K23387]
  ubl4a (116310236): ubiquitin-like protein 4 [K23388]
  tmem208 (116323958): transmembrane protein 208 [K27164]

Name of this pathway: Protein export - Oreochromis aureus (blue tilapia)
KEGG pathway oau03060
Class: Genetic Information Processing > Folding, sorting and degradation
